Pathway: Base excision repair - Oxalobacter formigenes
KEGG pathway ofo03410
Organism: Oxalobacter formigenes (Prokaryotes > Bacteria > Betaproteobacteria > Oxalobacter)
Derived from the reference map by orthology, which does not show that the pathway is active here.
Class: Genetic Information Processing > Replication and repair

Base excision repair (BER) is the predominant DNA damage repair pathway for the processing of small base lesions, derived from oxidation and alkylation damages. BER is normally defined as DNA repair initiated by lesion-specific DNA glycosylases and completed by either of the two sub-pathways: short-patch BER where only one nucleotide is replaced and long-patch BER where 2-13 nucleotides are replaced. Each sub-pathway of BER relies on the formation of protein complexes that assemble at the site of the DNA lesion and facilitate repair in a coordinated fashion. This process of complex formation appears to provide an increase in specificity and efficiency to the BER pathway, thereby facilitating the maintenance of genome integrity by preventing the accumulation of highly toxic repair intermediates.

Genes:
nth (BRW83_2020): Endonuclease III [K10773; EC 3.2.2.-, 4.2.99.18]
BRW83_1058: uracil-DNA glycosylase [K03648; EC 3.2.2.27]
mutY (BRW83_0138): A/G-specific adenine glycosylase [K03575; EC 3.2.2.31]
BRW83_2161: Putative 3-methyladenine DNA glycosylase [K03652; EC 3.2.2.21]
alkA (BRW83_2157): DNA-3-methyladenine glycosylase [K01247; EC 3.2.2.21]
tag (BRW83_1175): DNA-3-methyladenine glycosylase 1 [K01246; EC 3.2.2.20]
BRW83_1174: Uracil DNA glycosylase superfamily protein [K21929; EC 3.2.2.27]
exoA (BRW83_0403): Exodeoxyribonuclease [K01142; EC 3.1.11.2]
xthA (BRW83_2026): Exodeoxyribonuclease III [K01142; EC 3.1.11.2]
nfo (BRW83_1259): putative endonuclease 4 [K01151; EC 3.1.21.2]
polA (BRW83_0271): DNA polymerase I [K02335; EC 2.7.7.7]
recJ (BRW83_1217): Single-stranded-DNA-specific exonuclease RecJ [K07462; EC 3.1.-.-]
ligA (BRW83_2074): DNA ligase [K01972; EC 6.5.1.2]
